Methionine biosynthesis in Glaciecola 4H-3-7YE-5 4H-3-7YE-5

Genome GCA_000212335.1 (Gammaproteobacteria); 8 of 10 orthologous groups present.

- ThrA, Homoserine dehydrogenase (COG0460; EC 1.1.1.3): Glaag_3562 (AEE24494.1, 820 aa)
  (1) L-homoserine + NAD(+) = L-aspartate 4-semialdehyde + NADH + H(+). (2) L-homoserine + NADP(+) = L-aspartate 4-semialdehyde + NADPH + H(+)
- MetA, Homoserine O-succinyltransferase (COG1897; EC 2.3.1.46): Glaag_1307 (AEE22268.1, 308 aa)
  L-homoserine + succinyl-CoA = O-succinyl-L-homoserine + CoA
- MET2, Homoserine O-acetyltransferase (COG2021; EC 2.3.1.31): Glaag_2287 (AEE23232.1, 404 aa)
  L-homoserine + acetyl-CoA = O-acetyl-L-homoserine + CoA
- MET17, O-acetylhomoserine sulfhydrylase (COG2873; EC 2.5.1.49): Glaag_0269 (AEE21238.1, 413 aa), Glaag_0687 (AEE21650.1, 595 aa), Glaag_0946 (AEE21908.1, 423 aa)
  O-acetyl-L-homoserine + methanethiol = L-methionine + acetate + H(+)
- MetE, Methionine synthase II (cobalamin-independent) (COG0620; EC 2.1.1.14): Glaag_3485 (AEE24418.1, 342 aa)
  5-methyltetrahydropteroyltri-L-glutamate + L-homocysteine = tetrahydropteroyltri-L-glutamate + L-methionine
- MetH1, Methionine synthase I (cobalamin-dependent), methyltransferase domain (COG0646; EC 2.1.1.13): Glaag_1308 (AEE22269.1, 352 aa)
  (6S)-5-methyl-5,6,7,8-tetrahydrofolate + L-homocysteine = (6S)-5,6,7,8-tetrahydrofolate + L-methionine
- MetH2, Methionine synthase I, cobalamin-binding domain (COG1410; EC 2.1.1.13): Glaag_1309 (AEE22270.1, 874 aa)
  (6S)-5-methyl-5,6,7,8-tetrahydrofolate + L-homocysteine = (6S)-5,6,7,8-tetrahydrofolate + L-methionine
- MetK, S-adenosylmethionine synthetase (COG0192; EC 2.5.1.6): Glaag_1020 (AEE21981.1, 383 aa)
  L-methionine + ATP + H2O = S-adenosyl-L-methionine + phosphate + diphosphate
Not found in this genome: MetC (COG0626), MetK2 (COG1812)
